Steroid hormone biosynthesis in Oryza sativa subsp. japonica
Subsystem of Path2Models BMID000000141346, a genome-scale metabolic model of Oryza sativa subsp. japonica. It holds 4 reactions and 1 gene.
The model assigns no subsystems; reactions are grouped by the KEGG pathway of their KEGG reaction, so a group may be only a fragment of its pathway. Arrows are two-way because the pipeline did not curate directions.

1. Estradiol-17beta:NAD+ 17-oxidoreductase, EC 1.1.1.51, 1.1.1.62
   H(+) + NADH(2-) + estrone <=> 17beta-estradiol + NAD(+)  (intracellular)
   Genes: LOC4336202

2. Estradiol-17beta:NADP+ 17-oxidoreductase, EC 1.1.1.51, 1.1.1.62
   H(+) + estrone + NADPH <=> 17beta-estradiol + NADP(+)  (intracellular)
   Genes: LOC4336202

3. Estriol:NADP+ 17-oxidoreductase, EC 1.1.1.62
   H(+) + 16alpha-hydroxyestrone + NADPH <=> estriol + NADP(+)  (intracellular)
   Genes: LOC4336202

4. Estriol:NAD+ 17-oxidoreductase, EC 1.1.1.62
   H(+) + NADH(2-) + 16alpha-hydroxyestrone <=> estriol + NAD(+)  (intracellular)
   Genes: LOC4336202